Pathway: Pentose and glucuronate interconversions - Kangiella aquimarina
KEGG pathway kam00040
Organism: Kangiella aquimarina (Prokaryotes > Bacteria > other Gammaproteobacteria > Kangiella)
Derived from the reference map by orthology, which does not show that the pathway is active here.
Only part of this genome's gene assignments is listed here.
Class: Metabolism > Carbohydrate metabolism

Reactions:
D-Ribulose 5-phosphate <=> D-Xylulose 5-phosphate (R01529, EC 5.1.3.1). Catalysed by ribulose-phosphate 3-epimerase: rpe (SR900_01330).
